A KEGG organism pathway
Organism: Polaribacter sp. Q13 (Prokaryotes > Bacteria > Bacteroidota > Polaribacter)
Genes are placed on KEGG's reference pathway by orthology. The organism may not use every step.

## Reaction sequence 1
1. D-Galacturonate <=> D-Tagaturonate (R01983, EC 5.3.1.12). Catalysed by glucuronate isomerase: uxaC (JOP69_01995).
2. D-Tagaturonate => D-Altronate. D-Altronate + NAD+ <=> D-Tagaturonate + NADH + H+ (R02555, EC 1.1.1.58). Catalysed by tagaturonate reductase: JOP69_02255.
3. D-Altronate => 2-Dehydro-3-deoxy-D-gluconate. D-Altronate <=> 2-Dehydro-3-deoxy-D-gluconate + H2O (R01540, EC 4.2.1.7). Catalysed by altronate hydrolase: JOP69_02250.
4. 2-Dehydro-3-deoxy-D-gluconate <=> 2-Dehydro-3-deoxy-6-phospho-D-gluconate. ATP + 2-Dehydro-3-deoxy-D-gluconate <=> ADP + 2-Dehydro-3-deoxy-6-phospho-D-gluconate (R01541, EC 2.7.1.45). Catalysed by 2-dehydro-3-deoxygluconokinase: JOP69_05040, JOP69_11270, JOP69_11395.
5. 2-Dehydro-3-deoxy-6-phospho-D-gluconate <=> Pyruvate + D-Glyceraldehyde 3-phosphate. 2-Dehydro-3-deoxy-6-phospho-D-gluconate <=> D-Glyceraldehyde 3-phosphate + Pyruvate (R05605, EC 4.1.2.14). Catalysed by 2-dehydro-3-deoxyphosphogluconate aldolase / (4S)-4-hydroxy-2-oxoglutarate aldolase: JOP69_05030.

## Further reactions
* UDP-glucose <=> UDP-glucuronate. UDP-glucose + H2O + 2 NAD+ <=> UDP-glucuronate + 2 NADH + 2 H+ (R00286, EC 1.1.1.22). Catalysed by UDPglucose 6-dehydrogenase: JOP69_08745.
* beta-D-Glucuronoside => D-Glucuronate. H2O + beta-D-Glucuronoside <=> D-Glucuronate + Alcohol (R01478, EC 3.2.1.31). Catalysed by beta-glucuronidase: JOP69_16080, JOP69_17015.
* D-Xylulose <=> D-Xylulose 5-phosphate. ATP + D-Xylulose <=> ADP + D-Xylulose 5-phosphate (R01639, EC 2.7.1.17). Catalysed by xylulokinase: JOP69_09905.
* D-Glucuronate <=> D-Fructuronate (R01482, EC 5.3.1.12). Catalysed by glucuronate isomerase: uxaC.
* D-Xylose <=> D-Xylulose (R01432, EC 5.3.1.5). Catalysed by xylose isomerase: xylA (JOP69_09900).
* 4-Deoxy-L-threo-hex-4-enopyranuronate <=> 5-Dehydro-4-deoxy-D-glucuronate (R13196, EC 4.2.99.25). Catalysed by unsaturated pyranuronate lyase: JOP69_03175, JOP69_14905.
* 2-Dehydro-3-deoxy-D-gluconate <=> (4S)-4,6-Dihydroxy-2,5-dioxohexanoate. 2-Dehydro-3-deoxy-D-gluconate + NAD+ <=> (4S)-4,6-Dihydroxy-2,5-dioxohexanoate + NADH + H+ (R01542, EC 1.1.1.127). Catalysed by 2-dehydro-3-deoxy-D-gluconate 5-dehydrogenase: JOP69_01695.
* D-Ribulose 5-phosphate <=> D-Xylulose 5-phosphate (R01529, EC 5.1.3.1). Catalysed by ribulose-phosphate 3-epimerase: JOP69_09345.

Name of this pathway: Pentose and glucuronate interconversions - Polaribacter sp. Q13
KEGG pathway polq00040
Class: Metabolism > Carbohydrate metabolism

## Modules complete in this genome
* Galacturonate degradation, bacteria, galacturonate => pyruvate + glyceraldehyde-3P (M00631)
